Organism: Mus musculus (translated from human by orthology)
Evidence: text mining, prediction, high-throughput screens or automatic expansion of pathway diagrams; not curated as such by hand

Text-mined or predicted regulation:
1. Transcription factors without a cited paper, each regulates transcription of [this gene product]: Cebpa, Ctcf, E2f1, Egr1, Esr1, Fos, Foxa1, Gata3, Hnf4a, Mitf, Sox2, Tfap2c, Znf263 [PAZAR, DoRothEA confidence D]

Target: Asprv1
Identifier: Q09PK2
Protein name: Retroviral-like aspartic protease 1